Organism: Kocuria sediminis. Proteins placed by automatic annotation (unreviewed entries).

Sub-pathway: L-leucine from 3-methyl-2-oxobutanoate
Step 1 of 4: 2-isopropylmalate synthase (EC 2.3.3.13). Genes: leuA (GMA12_06105, A0A6N8GN70)
  3-methyl-2-oxobutanoate + acetyl-CoA + H2O = (2S)-2-isopropylmalate + CoA + H(+) [RHEA:21524]
Step 2 of 4: 3-isopropylmalate dehydratase (EC 4.2.1.33). Genes: leuC (GMA12_01480, A0A6N8GFA9), leuD (GMA12_01485, A0A6N8GHW4)
  (2R,3S)-3-isopropylmalate = (2S)-2-isopropylmalate [RHEA:32287]
Step 4 of 4: branched-chain-amino-acid transaminase (EC 2.6.1.42). Genes: GMA12_01335 (A0A6N8GLG9)
  L-leucine + 2-oxoglutarate = 4-methyl-2-oxopentanoate + L-glutamate [RHEA:18321]
  L-valine + 2-oxoglutarate = 3-methyl-2-oxobutanoate + L-glutamate [RHEA:24813]
  L-isoleucine + 2-oxoglutarate = (S)-3-methyl-2-oxopentanoate + L-glutamate [RHEA:24801]

Pathway: L-leucine biosynthesis (amino-acid biosynthesis) in Kocuria sediminis.
